Plant cellulose biosynthesis in Vitis vinifera

Class: Glycan metabolism. Proteins placed by automatic annotation (unreviewed entries).

Member: cellulose synthase (UDP-forming) (EC 2.4.1.12). Genes: VIT_10s0003g01560 (D7TJP0), VIT_11s0037g00530 (D7U1D5), VIT_18s0072g00370 (F6GY47), VIT_07s0031g02060 (F6H4C8), VIT_13s0064g00890 (F6HB61), VIT_07s0005g04110 (F6HZP8), VIT_03s0038g04250 (F6I0N5), VIT_18s0122g00120 (F6I6Y4)
  [(1->4)-beta-D-glucosyl](n) + UDP-alpha-D-glucose = [(1->4)-beta-D-glucosyl](n+1) + UDP + H(+) [RHEA:19929]
Other members. Genes: VIT_04s0008g05220 (A0ACM8QNK9), VIT_08s0007g08380 (A0ACM8QPL3)
